# Ether lipid metabolism - Sphingopyxis alaskensis
KEGG pathway sal00565
Organism: Sphingopyxis alaskensis (Prokaryotes > Bacteria > Alphaproteobacteria > Sphingopyxis)
The steps and any description are KEGG's general ones. This genome's genes are matched to them by orthology.
Class: Metabolism > Lipid metabolism

Reactions
O-1-Alk-1-enyl-2-acyl-sn-glycero-3-phosphoethanolamine => 1-(1-Alkenyl)-sn-glycero-3-phosphoethanolamine. O-1-Alk-1-enyl-2-acyl-sn-glycero-3-phosphoethanolamine + H2O <=> 1-(1-Alkenyl)-sn-glycero-3-phosphoethanolamine + Carboxylate (R07379, EC 3.1.1.4). Catalysed by TAG lipase / steryl ester hydrolase / phospholipase A2 / LPA acyltransferase: Sala_0196.
1-Radyl-2-acyl-sn-glycero-3-phosphocholine => 1-Organyl-2-lyso-sn-glycero-3-phosphocholine. 1-Radyl-2-acyl-sn-glycero-3-phosphocholine + H2O <=> 1-Organyl-2-lyso-sn-glycero-3-phosphocholine + Carboxylate (R07387, EC 3.1.1.4). Catalysed by TAG lipase / steryl ester hydrolase / phospholipase A2 / LPA acyltransferase: Sala_0196.
